MapMan bin: Coenzyme metabolism > chlorophyll metabolism > chlorophyll biosynthesis > divinyl chlorophyllide-a 8-vinyl-reductase (DVR)
Species: Chara braunii
Database: MapMan bin assignment (PLAZA 5.0)
Identifier: 7.13.1.7
Parent bin: Coenzyme metabolism > chlorophyll metabolism > chlorophyll biosynthesis

Genes assigned to this bin (1):
- CBR_g77624
